Aromatic Compounds Degradation, B Ketoadipate pathway in Leptospira wolffii serovar Khorat str Khorat H2
Subsystem of EMBL GEMs Leptospira wolffii serovar Khorat str Khorat H2, a genome-scale metabolic model of Leptospira wolffii serovar Khorat str Khorat H2. It holds 4 reactions and 2 genes.
The model file names no subsystems; reactions are grouped by the subsystem or pathway that their identifiers have in BiGG, VMH, KEGG or MetaCyc, so a group may be only a fragment of its pathway.

1. 3-oxoadipate enol-lactone hydrolase (OXOAEL), EC 3.1.1.24
   H2O + 5-Oxo-4,5-dihydrofuran-2-acetate → H+ + 3-Oxoadipate  (cytosol)
   Genes: WP_016545423.1 or WP_040507744.1

2. 3-oxoadipate CoA-transferase (3OADPCOAT), EC 2.8.3.6
   Succinyl-CoA + 3-Oxoadipate → 3-Oxoadipyl-CoA + Succinate  (cytosol)

3. Protocatechuate 3 4 dioxygenase (PCADYOX), EC 1.13.11.3
   O2 + 3,4-Dihydroxybenzoate → 2 H+ + Cis,cis-Butadiene-1,2,4-tricarboxylate  (cytosol)

4. MUCCY kt (MUCCY_kt), EC 5.5.1.2
   H+ + Cis,cis-Butadiene-1,2,4-tricarboxylate → 4-Carboxymuconolactone  (cytosol)